A KEGG organism pathway
Organism: Fusobacterium necrophorum subsp. funduliforme (Prokaryotes > Bacteria > Fusobacteriota > Fusobacterium)
Derived from the reference map by orthology, which does not show that the pathway is active here.

[Reaction sequence 1 (genes listed for only part of it)]
1) D-Glucose 1-phosphate => UDP-glucose. UTP + D-Glucose 1-phosphate <=> Diphosphate + UDP-glucose (R00289, EC 2.7.7.9). Catalysed by UTP--glucose-1-phosphate uridylyltransferase: galU (BSQ88_02870).
2) UDP-glucose => Amylose. Reaction R00292. No gene is listed for this step.
3) From the substrate of step 1: D-Glucose 1-phosphate => ADP-glucose. ATP + D-Glucose 1-phosphate <=> Diphosphate + ADP-glucose (R00948, EC 2.7.7.27). Catalysed by glucose-1-phosphate adenylyltransferase: BSQ88_04290, glgD (BSQ88_04295).
4) ADP-glucose => Amylose. ADP-glucose + Amylose <=> ADP + Amylose (R02421, EC 2.4.1.21). Catalysed by starch synthase: BSQ88_04300.
5) Amylose <=> Starch (R02110, EC 2.4.1.18). Catalysed by 1,4-alpha-glucan branching enzyme: glgB (BSQ88_04285).

[Reaction sequence 2]
1) Starch => D-Glucose 1-phosphate. Starch + Orthophosphate <=> Amylose + D-Glucose 1-phosphate (R02111, EC 2.4.1.1). Catalysed by glycogen phosphorylase: BSQ88_04280; 4-alpha-glucanotransferase: malQ (BSQ88_05650).
2) D-Glucose 1-phosphate <=> D-Glucose 6-phosphate (R08639, EC 5.4.2.2). Catalysed by phosphoglucomutase: BSQ88_05965.

[Further reactions]
Starch => Maltodextrin. Starch + n H2O <=> (n+1) Maltodextrin (R11261, EC 3.2.1.68). Catalysed by isoamylase: BSQ88_04330.
D-Glucose => D-Glucose 6-phosphate. ATP + D-Glucose <=> ADP + D-Glucose 6-phosphate (R00299, EC 2.7.1.2). Catalysed by glucokinase: BSQ88_01415.
D-Glucose 6-phosphate <=> D-Fructose 6-phosphate (R00771, EC 5.3.1.9). Catalysed by glucose-6-phosphate isomerase: BSQ88_10230.
alpha,alpha-Trehalose => alpha,alpha'-Trehalose 6-phosphate. alpha,alpha-Trehalose + Protein N(pi)-phospho-L-histidine <=> alpha,alpha'-Trehalose 6-phosphate + Protein histidine (R02780, EC 2.7.1.201). Catalysed by sugar PTS system EIIA component: BSQ88_05180.
Maltose => Maltose 6'-phosphate. Protein N(pi)-phospho-L-histidine + Maltose <=> Protein histidine + Maltose 6'-phosphate (R04111, EC 2.7.1.208). Catalysed by alpha-glucoside PTS system EIICB component: BSQ88_05640; sugar PTS system EIIA component: BSQ88_05180.
Maltose 6'-phosphate => Maltose. Maltose 6'-phosphate + H2O <=> Maltose + Orthophosphate (R10486, EC 3.1.3.90). Catalysed by maltose 6'-phosphate phosphatase: BSQ88_05645.
Maltose => D-Glucose + Amylose. Amylose + n D-Glucose <=> n Maltose (R05196, EC 2.4.1.25). Catalysed by 4-alpha-glucanotransferase: malQ.
Sucrose => Sucrose 6-phosphate. Sucrose + Protein N(pi)-phospho-L-histidine <=> Sucrose 6-phosphate + Protein histidine (R00811, EC 2.7.1.211). Catalysed by sucrose PTS system EIIBCA or EIIBC component: BSQ88_06325.

Name of this pathway: Starch and sucrose metabolism - Fusobacterium necrophorum subsp. funduliforme
KEGG pathway fnf00500
Class: Metabolism > Carbohydrate metabolism

[Modules complete in this genome]
Glycogen biosynthesis, glucose-1P => glycogen/starch (M00854)
